# Oxidative phosphorylation - Sphaerospermopsis kisseleviana
KEGG pathway skv00190
Organism: Sphaerospermopsis kisseleviana (Prokaryotes > Bacteria > Cyanobacteriota > Sphaerospermopsis)
Projected from a reference pathway through KEGG orthologs, so not all of it need apply to this organism.
Only part of this genome's gene assignments is listed here.
Class: Metabolism > Energy metabolism

Reactions:
- Succinate + Quinone => Fumarate + Hydroquinone. Quinone + Succinate <=> Hydroquinone + Fumarate (R02164, EC 1.3.5.1). Catalysed by succinate dehydrogenase flavoprotein subunit: NIES73_47770; succinate dehydrogenase iron-sulfur subunit: NIES73_20500.
- Ubiquinone + NADH + H+ => Ubiquinol + NAD+. Ubiquinone + NADH + H+ + 4 H+ <=> Ubiquinol + NAD+ + 4 H+ (R11945, EC 7.1.1.2). Catalysed by NAD(P)H-quinone oxidoreductase subunit 1: NIES73_33870; NAD(P)H-quinone oxidoreductase subunit 2: NIES73_29010; NAD(P)H-quinone oxidoreductase subunit 3: NIES73_34130; NAD(P)H-quinone oxidoreductase subunit 4: NIES73_10600, NIES73_30180, ndhD (NIES73_34160), NIES73_36230, NIES73_44680; NAD(P)H-quinone oxidoreductase subunit 4L: NIES73_33840; NAD(P)H-quinone oxidoreductase subunit 5: NIES73_10610, NIES73_31790, NIES73_36220; NAD(P)H-quinone oxidoreductase subunit 6: NIES73_33850; NAD(P)H-quinone oxidoreductase subunit H: NIES73_02250; NAD(P)H-quinone oxidoreductase subunit I: NIES73_33860; NAD(P)H-quinone oxidoreductase subunit J: NIES73_34150; NAD(P)H-quinone oxidoreductase subunit K: NIES73_34140; NAD(P)H-quinone oxidoreductase subunit M: NIES73_31490; NAD(P)H-quinone oxidoreductase subunit N: NIES73_30380; bidirectional [NiFe] hydrogenase diaphorase subunit: NIES73_38520; bidirectional [NiFe] hydrogenase diaphorase subunit: hoxF (NIES73_38530); bidirectional [NiFe] hydrogenase diaphorase subunit: NIES73_38540.

Other genes on the map:
- NIES73_29670: polyphosphate kinase [K00937; EC 2.7.4.1]
- NIES73_31260: inorganic diphosphatase [K01507; EC 3.6.1.1]
- NIES73_46740: ATP synthase F1 subunit alpha [K02111; EC 7.1.2.2, 7.2.2.1]
- NIES73_42280: F0F1 ATP synthase subunit beta [K02112; EC 7.1.2.2, 7.2.2.1]
- NIES73_46730: ATP synthase F1 delta subunit [K02113]
- atpC (NIES73_42270): F-type H+-transporting ATPase subunit epsilon [K02114]
- NIES73_26690: protoheme IX farnesyltransferase [K02257; EC 2.5.1.141]
- NIES73_26680: cytochrome oxidase assembly [K02259; EC 1.17.99.9]
- NIES73_02010: cytochrome c oxidase [K02274; EC 7.1.1.9]
- NIES73_05890: cytochrome c oxidase subunit I [K02274; EC 7.1.1.9]
- NIES73_26660: cytochrome c oxidase subunit I [K02274; EC 7.1.1.9]
- NIES73_02000: cytochrome c oxidase subunit II [K02275; EC 7.1.1.9]
- NIES73_05880: cytochrome c oxidase subunit II [K02275; EC 7.1.1.9]
- NIES73_26670: cytochrome c oxidase subunit II [K02275; EC 7.1.1.9]
- NIES73_02020: cytochrome c oxidase subunit III [K02276; EC 7.1.1.9]
- NIES73_05900: cytochrome c oxidase [K02276; EC 7.1.1.9]
- NIES73_26650: cytochrome c oxidase [K02276; EC 7.1.1.9]
- NIES73_02390: FAD-dependent pyridine nucleotide-disulfide oxidoreductase [K03885; EC 1.6.5.9]
- NIES73_19750: FAD-dependent pyridine nucleotide-disulfide oxidoreductase [K03885; EC 1.6.5.9]

Modules complete in this genome:
- NAD(P)H:quinone oxidoreductase, chloroplasts and cyanobacteria (M00145)
- Cytochrome c oxidase, prokaryotes (M00155)
- F-type ATPase, prokaryotes and chloroplasts (M00157)
